Pathway: Fructose and mannose metabolism - Marmota marmota marmota (Alpine marmot)
KEGG pathway mmma00051
Organism: Marmota marmota marmota (Alpine marmot) (Eukaryotes > Animals > Mammals > Rodents)
Derived from the reference map by orthology, which does not show that the pathway is active here.
Class: Metabolism > Carbohydrate metabolism

## GDP-Man biosynthesis, Man => GDP-Man (module M01015, complete in this genome)
Step 1: D-Mannose => D-Mannose 6-phosphate. ATP + D-Mannose <=> ADP + D-Mannose 6-phosphate (R01326, EC 2.7.1.1). Catalysed by hexokinase: Hk3 (107144712), Hk2 (107154239), Hk1 (107154825), Hkdc1 (107154826).
Step 2: D-Mannose 6-phosphate <=> D-Mannose 1-phosphate (R01818, EC 5.4.2.8). Catalysed by phosphomannomutase: Pmm2 (107146632), Pmm1 (107155843).
Step 3: D-Mannose 1-phosphate => GDP-mannose. GTP + D-Mannose 1-phosphate <=> Diphosphate + GDP-mannose (R00885, EC 2.7.7.13). Catalysed by mannose-1-phosphate guanylyltransferase: Gmppa (107138728), Gmppb (107143478).

## GDP-L-Fuc biosynthesis, GDP-Man => GDP-L-Fuc (module M01016, complete in this genome)
Step 1: GDP-mannose => GDP-4-dehydro-6-deoxy-D-mannose. GDP-mannose <=> GDP-4-dehydro-6-deoxy-D-mannose + H2O (R00888, EC 4.2.1.47). Catalysed by GDPmannose 4,6-dehydratase: Gmds (107159547).
Step 2: GDP-4-dehydro-6-deoxy-D-mannose => GDP-L-fucose. GDP-L-fucose + NADP+ <=> GDP-4-dehydro-6-deoxy-D-mannose + NADPH + H+ (R05692, EC 1.1.1.271). Catalysed by GDP-L-fucose synthase: Gfus (107142989).

## Further reactions
* D-Fructose 6-phosphate <=> D-Mannose 6-phosphate. D-Mannose 6-phosphate <=> D-Fructose 6-phosphate (R00772, EC 5.3.1.8). Catalysed by mannose-6-phosphate isomerase: Mpi (107137944).
* D-Fructose => D-Fructose 6-phosphate. ATP + D-Fructose <=> ADP + D-Fructose 6-phosphate (R00760, EC 2.7.1.1). Catalysed by hexokinase: Hk3, Hk2, Hk1, Hkdc1.
* D-Fructose 6-phosphate => D-Fructose 1,6-bisphosphate. ATP + D-Fructose 6-phosphate <=> ADP + D-Fructose 1,6-bisphosphate (R00756, EC 2.7.1.11). Catalysed by 6-phosphofructokinase 1: Pfkl (107136169), Pfkm (107148581), Pfkp (107150196).
* D-Fructose 1,6-bisphosphate => D-Fructose 6-phosphate. D-Fructose 1,6-bisphosphate + H2O <=> D-Fructose 6-phosphate + Orthophosphate (R00762, EC 3.1.3.11). Catalysed by fructose-1,6-bisphosphatase I: Fbp1 (107157625), Fbp2 (107157629).
* D-Fructose 1,6-bisphosphate <=> D-Glyceraldehyde 3-phosphate. D-Fructose 1,6-bisphosphate <=> Glycerone phosphate + D-Glyceraldehyde 3-phosphate (R01068, EC 4.1.2.13). Catalysed by fructose-bisphosphate aldolase, class I: Aldoa (107146917), Aldob (107147742), Aldoc (107155261).
* D-Glyceraldehyde 3-phosphate <=> Glycerone phosphate (R01015, EC 5.3.1.1). Catalysed by triosephosphate isomerase (TIM): Tpi1 (107154939).
* beta-D-Fructose 2,6-bisphosphate => D-Fructose 6-phosphate. beta-D-Fructose 2,6-bisphosphate + H2O <=> D-Fructose 6-phosphate + Orthophosphate (R00763, EC 3.1.3.46). Catalysed by 6-phosphofructo-2-kinase / fructose-2,6-biphosphatase 3: Pfkfb3 (107150217); fructose-2,6-bisphosphatase: Tigar (107154989), 107161069; 6-phosphofructo-2-kinase / fructose-2,6-biphosphatase 1: Pfkfb1 (107159869); 6-phosphofructo-2-kinase / fructose-2,6-biphosphatase 2: Pfkfb2 (107140598); 6-phosphofructo-2-kinase / fructose-2,6-biphosphatase 4: Pfkfb4 (107143518).
* D-Fructose => D-Fructose 1-phosphate. ATP + D-Fructose <=> ADP + D-Fructose 1-phosphate (R00866, EC 2.7.1.3). Catalysed by ketohexokinase: Khk (107137430).
* D-Fructose 1-phosphate <=> Glycerone phosphate + D-Glyceraldehyde (R02568, EC 4.1.2.13). Catalysed by fructose-bisphosphate aldolase, class I: Aldoa, Aldob, Aldoc.
* D-Glyceraldehyde => D-Glyceraldehyde 3-phosphate. ATP + D-Glyceraldehyde <=> ADP + D-Glyceraldehyde 3-phosphate (R01059, EC 2.7.1.28). Catalysed by triose/dihydroxyacetone kinase / FAD-AMP lyase (cyclizing): Tkfc (107135891).
* beta-D-Fructose 2,6-bisphosphate => beta-D-Fructose 6-phosphate. beta-D-Fructose 2,6-bisphosphate + H2O <=> beta-D-Fructose 6-phosphate + Orthophosphate (R02731, EC 3.1.3.46). Catalysed by 6-phosphofructo-2-kinase / fructose-2,6-biphosphatase 3: Pfkfb3; fructose-2,6-bisphosphatase: Tigar, 107161069.
* D-Sorbitol <=> D-Fructose. D-Sorbitol + NAD+ <=> D-Fructose + NADH + H+ (R00875, EC 1.1.1.14). Catalysed by L-iditol 2-dehydrogenase: Sord (107138138).
* D-Sorbitol <=> alpha-D-Glucose. D-Sorbitol + NADP+ <=> alpha-D-Glucose + NADPH + H+ (R01787, EC 1.1.1.21). Catalysed by aldehyde reductase: Akr1b10 (107149037), Akr1b1 (107149038), 107150511, 107153725.
* L-Fucose => L-Fucose 1-phosphate. ATP + L-Fucose <=> ADP + L-Fucose 1-phosphate (R03161, EC 2.7.1.52). Catalysed by fucokinase: Fcsk (107150914).
* L-Fucose 1-phosphate <=> GDP-L-fucose. GTP + L-Fucose 1-phosphate <=> Diphosphate + GDP-L-fucose (R01951, EC 2.7.7.30). Catalysed by fucose-1-phosphate guanylyltransferase: Fpgt (107146419).
* L-Fucose => L-Fucono-1,5-lactone. L-Fucose + NAD+ <=> L-Fucono-1,5-lactone + NADH + H+ (R08926, EC 1.1.1.122). Catalysed by D-threo-aldose 1-dehydrogenase: Hsd17b14 (107151274).
* L-Fuconate => 2-Dehydro-3-deoxy-L-fuconate. L-Fuconate <=> 2-Dehydro-3-deoxy-L-fuconate + H2O (R03688, EC 4.2.1.68). Catalysed by L-fuconate dehydratase: Enosf1 (107139606).

## Modules complete in this genome
* GDP-L-Fuc biosynthesis, GDP-Man => GDP-L-Fuc (M01016)
* GDP-Man biosynthesis, Man => GDP-Man (M01015)
* GDP-Man biosynthesis, Fru-6P => GDP-Man (M01000)
